RNA biosynthesis > DNA-dependent RNA polymerase complexes > RNA polymerase III complex > subunit NRPC11
Solanum lycopersicum, MapMan bin assignment (MapMan store resource 539)

Identifier: 15.1.3.8
Parent bin: RNA biosynthesis > DNA-dependent RNA polymerase complexes > RNA polymerase III complex

Genes assigned to this bin (1):
- LOC101255651 (uncharacterized LOC101255651)
